Organism: Dioscorea dumetorum
Source: MapMan bin assignment (PLAZA 5.0)

Genes assigned to this bin (1):
- DDU914G0224

MapMan bin: Protein modification > cysteine disulfide formation > mitochondrion > disulfide carrier protein (MIA40)
Identifier: 18.12.3.2
Parent bin: Protein modification > cysteine disulfide formation > mitochondrion
